UDP-N-acetylgalactosamine biosynthesis

Organism: Beta vulgaris
Source: Plant Reactome R-BVU-1119386; GO: UDP-N-acetylgalactosamine biosynthetic process (GO:0019277)

Inferred computationally, by protein orthology, from the curated rice pathway; names of forms and residue numbers follow that pathway's proteins.

Part of: Secondary metabolism

Steps in order:

(1) Glucosamine-phosphate N-acetyltransferase
Reaction: Ac-CoA + GlcN6P -> CoA-SH + AcGlcN6P
Compartment: cytosol
Enzyme or catalyst: LOC104898363, glucosamine 6-phosphate N-acetyltransferase activity (EC 2.3.1.4)
Where:
  Ac-CoA = acetyl-CoA(4-)
  GlcN6P = alpha-D-glucosamine 6-phosphate(1-)
  CoA-SH = coenzyme A(4-)
  AcGlcN6P = N-acetyl-D-glucosamine 6-phosphate(2-)
Next: step 2

(2) Phosphoacetylglucosamine mutase
Reaction: AcGlcN6P -> AcGlcN1P
Compartment: cytosol
Enzyme or catalyst: LOC104907863, phosphoacetylglucosamine mutase activity (EC 5.4.2.3)
Where:
  AcGlcN1P = N-acetyl-alpha-D-glucosamine 1-phosphate(2-)

Genes (2): LOC104898363, LOC104907863